Cyanoamino acid metabolism - Rhizobium rhododendri
KEGG pathway rrho00460
Organism: Rhizobium rhododendri (Prokaryotes > Bacteria > Alphaproteobacteria > Rhizobium)
The steps and any description are KEGG's general ones. This genome's genes are matched to them by orthology.
Only part of this genome's gene assignments is listed here.
Class: Metabolism > Metabolism of other amino acids

## Reactions
- Formamide => Ammonia. Formamide + H2O <=> Formate + Ammonia (R00524, EC 3.5.1.49). Catalysed by formamidase: PR018_24760.
- alpha-Aminopropiononitrile => Alanine. alpha-Aminopropiononitrile + 2 H2O <=> Alanine + Ammonia (R03542, EC 3.5.5.1). Catalysed by nitrilase: PR018_13540.
- gamma-Amino-gamma-cyanobutanoate => Glutamate. gamma-Amino-gamma-cyanobutanoate + 2 H2O <=> Glutamate + Ammonia (R01887, EC 3.5.5.1). Catalysed by nitrilase: PR018_13540.
- 3-Cyano-L-alanine => gamma-Glutamyl-beta-cyanoalanine. 3-Cyano-L-alanine + L-Glutamate <=> gamma-Glutamyl-beta-cyanoalanine + H2O (R03970, EC 2.3.2.2). Catalysed by gamma-glutamyltranspeptidase / glutathione hydrolase: ggt (PR018_11365), ggt (PR018_16595), PR018_24085.
- 3-Aminopropiononitrile => gamma-Glutamyl-beta-aminopropiononitrile. 3-Aminopropiononitrile + L-Glutamate <=> gamma-Glutamyl-beta-aminopropiononitrile + H2O (R03971, EC 2.3.2.2). Catalysed by gamma-glutamyltranspeptidase / glutathione hydrolase: ggt, PR018_24085.
- Dhurrin => (S)-4-Hydroxymandelonitrile. Dhurrin + H2O <=> (S)-4-Hydroxymandelonitrile + beta-D-Glucose (R10035, EC 3.2.1.21). Catalysed by beta-glucosidase: PR018_21655; beta-glucosidase: PR018_12350.
- Glycine <=> L-Serine. 5,10-Methylenetetrahydrofolate + Glycine + H2O <=> Tetrahydrofolate + L-Serine (R00945, EC 2.1.2.1). Catalysed by glycine hydroxymethyltransferase: PR018_04415.
- Prunasin => Mandelonitrile. Prunasin + H2O <=> Mandelonitrile + D-Glucose (R02558, EC 3.2.1.21). Catalysed by beta-glucosidase: PR018_21655; beta-glucosidase: PR018_12350.
- Amygdalin => Prunasin. Prunasin + D-Glucose <=> Amygdalin + H2O (R02985, EC 3.2.1.21). Catalysed by beta-glucosidase: PR018_21655; beta-glucosidase: PR018_12350.
- Lotaustralin => (2R)-2-Hydroxy-2-methylbutanenitrile. Lotaustralin + H2O <=> (2R)-2-Hydroxy-2-methylbutanenitrile + beta-D-Glucose (R10039, EC 3.2.1.21). Catalysed by beta-glucosidase: PR018_21655; beta-glucosidase: PR018_12350.
- Linamarin => Acetone cyanohydrin. Linamarin + H2O <=> Acetone cyanohydrin + beta-D-Glucose (R10040, EC 3.2.1.21). Catalysed by beta-glucosidase: PR018_21655; beta-glucosidase: PR018_12350.
